L-proline degradation into L-glutamate in Ruegeria marisrubri

Class: Amino-acid degradation. Proteins placed by automatic annotation (unreviewed entries).

Sub-pathway: L-glutamate from L-proline
Step 2 of 2: L-glutamate gamma-semialdehyde dehydrogenase (EC 1.2.1.88); proline dehydrogenase (EC 1.5.5.2). Genes: AVO45_05445 (A0A0X3TXQ8)
  L-glutamate 5-semialdehyde + NAD(+) + H2O = L-glutamate + NADH + 2 H(+) [RHEA:30235]
  L-proline + a quinone = (S)-1-pyrroline-5-carboxylate + a quinol + H(+) [RHEA:23784]
